A KEGG organism pathway
Organism: Rhodococcus ruber (Prokaryotes > Bacteria > Actinomycetota > Rhodococcus)
Genes are placed on KEGG's reference pathway by orthology. The organism may not use every step.

Reaction sequence 1:
Step 1: D-Glyceraldehyde 3-phosphate + Pyruvate <=> 1-Deoxy-D-xylulose 5-phosphate. Pyruvate + D-Glyceraldehyde 3-phosphate <=> 1-Deoxy-D-xylulose 5-phosphate + CO2 (R05636, EC 2.2.1.7). Catalysed by 1-deoxy-D-xylulose-5-phosphate synthase: dxs (CS378_02060).
Step 2: 1-Deoxy-D-xylulose 5-phosphate => 2-C-Methyl-D-erythritol 4-phosphate. 2-C-Methyl-D-erythritol 4-phosphate + NADP+ <=> 1-Deoxy-D-xylulose 5-phosphate + NADPH + H+ (R05688, EC 1.1.1.267). Catalysed by 1-deoxy-D-xylulose-5-phosphate reductoisomerase: CS378_01290.
Step 3: 2-C-Methyl-D-erythritol 4-phosphate => 4-(Cytidine 5'-diphospho)-2-C-methyl-D-erythritol. 2-C-Methyl-D-erythritol 4-phosphate + CTP <=> 4-(Cytidine 5'-diphospho)-2-C-methyl-D-erythritol + Diphosphate (R05633, EC 2.7.7.60). Catalysed by 2-C-methyl-D-erythritol 4-phosphate cytidylyltransferase: CS378_19210.
Step 4: 4-(Cytidine 5'-diphospho)-2-C-methyl-D-erythritol => 2-Phospho-4-(cytidine 5'-diphospho)-2-C-methyl-D-erythritol. 4-(Cytidine 5'-diphospho)-2-C-methyl-D-erythritol + ATP <=> 2-Phospho-4-(cytidine 5'-diphospho)-2-C-methyl-D-erythritol + ADP (R05634, EC 2.7.1.148). Catalysed by 4-diphosphocytidyl-2-C-methyl-D-erythritol kinase: CS378_22280.
Step 5: 2-Phospho-4-(cytidine 5'-diphospho)-2-C-methyl-D-erythritol => 2-C-Methyl-D-erythritol 2,4-cyclodiphosphate. 2-Phospho-4-(cytidine 5'-diphospho)-2-C-methyl-D-erythritol <=> 2-C-Methyl-D-erythritol 2,4-cyclodiphosphate + CMP (R05637, EC 4.6.1.12). Catalysed by 2-C-methyl-D-erythritol 2,4-cyclodiphosphate synthase: CS378_19215.
Step 6: 2-C-Methyl-D-erythritol 2,4-cyclodiphosphate => 1-Hydroxy-2-methyl-2-butenyl 4-diphosphate. 2-C-Methyl-D-erythritol 2,4-cyclodiphosphate + 2 Reduced ferredoxin <=> 1-Hydroxy-2-methyl-2-butenyl 4-diphosphate + H2O + 2 Oxidized ferredoxin (R08689, EC 1.17.7.1). Catalysed by (E)-4-hydroxy-3-methylbut-2-enyl-diphosphate synthase: CS378_01300. Alternatively: 1-Hydroxy-2-methyl-2-butenyl 4-diphosphate + H2O + Oxidized flavodoxin <=> 2-C-Methyl-D-erythritol 2,4-cyclodiphosphate + Reduced flavodoxin (R10859, EC 1.17.7.3). Catalysed by (E)-4-hydroxy-3-methylbut-2-enyl-diphosphate synthase: CS378_01300.
Step 7: 1-Hydroxy-2-methyl-2-butenyl 4-diphosphate => Isopentenyl diphosphate. 1-Hydroxy-2-methyl-2-butenyl 4-diphosphate + 2 Reduced ferredoxin + 2 H+ <=> Isopentenyl diphosphate + 2 Oxidized ferredoxin + H2O (R05884, EC 1.17.7.4). Catalysed by 4-hydroxy-3-methylbut-2-en-1-yl diphosphate reductase: CS378_22850.
Step 8: Isopentenyl diphosphate <=> Dimethylallyl diphosphate (R01123, EC 5.3.3.2). Catalysed by isopentenyl-diphosphate Delta-isomerase: CS378_07265.

Reaction sequence 2:
Step 1: Dimethylallyl diphosphate + Isopentenyl diphosphate => Geranyl diphosphate. Dimethylallyl diphosphate + Isopentenyl diphosphate <=> Diphosphate + Geranyl diphosphate (R01658, EC 2.5.1.1). Catalysed by geranylgeranyl diphosphate synthase, type I: CS378_05080.
Step 2: Geranyl diphosphate + Isopentenyl diphosphate => trans,trans-Farnesyl diphosphate. Geranyl diphosphate + Isopentenyl diphosphate <=> Diphosphate + trans,trans-Farnesyl diphosphate (R02003, EC 2.5.1.10). Catalysed by geranylgeranyl diphosphate synthase, type I: CS378_05080.
Step 3: trans,trans-Farnesyl diphosphate + Isopentenyl diphosphate => Geranylgeranyl diphosphate. trans,trans-Farnesyl diphosphate + Isopentenyl diphosphate <=> Diphosphate + Geranylgeranyl diphosphate (R02061, EC 2.5.1.29). Catalysed by geranylgeranyl diphosphate synthase, type I: CS378_05080.

Further reactions:
- Acetyl-CoA <=> Acetoacetyl-CoA. 2 Acetyl-CoA <=> CoA + Acetoacetyl-CoA (R00238, EC 2.3.1.16, 2.3.1.9). Catalysed by acetyl-CoA C-acetyltransferase: CS378_00030, CS378_12240, CS378_13685, CS378_13835, CS378_14565, CS378_14605, CS378_14765, CS378_15620, CS378_18330, CS378_19795, CS378_22290, CS378_24735, CS378_11735.
- Geranyl diphosphate + Isopentenyl diphosphate => 2-cis,6-trans-Farnesyl diphosphate. Geranyl diphosphate + Isopentenyl diphosphate <=> 2-cis,6-trans-Farnesyl diphosphate + Diphosphate (R08528, EC 2.5.1.68). Catalysed by short-chain Z-isoprenyl diphosphate synthase: CS378_22740.
- 1-Hydroxy-2-methyl-2-butenyl 4-diphosphate => Dimethylallyl diphosphate. Dimethylallyl diphosphate + 2 Oxidized ferredoxin + H2O <=> 1-Hydroxy-2-methyl-2-butenyl 4-diphosphate + 2 Reduced ferredoxin + 2 H+ (R08210, EC 1.17.7.4). Catalysed by 4-hydroxy-3-methylbut-2-en-1-yl diphosphate reductase: CS378_22850.
- trans,trans-Farnesyl diphosphate => di-trans,poly-cis-Undecaprenyl diphosphate. trans,trans-Farnesyl diphosphate + 8 Isopentenyl diphosphate <=> di-trans,poly-cis-Undecaprenyl diphosphate + 8 Diphosphate (R06447, EC 2.5.1.31). Catalysed by undecaprenyl diphosphate synthase: CS378_05630.

Compounds on the reference map, across all species:
Pyruvate; Acetyl-CoA; D-Glyceraldehyde 3-phosphate; Isopentenyl diphosphate; Dimethylallyl diphosphate; Acetoacetyl-CoA; Geranyl diphosphate; Geranylgeranyl diphosphate; (S)-3-Hydroxy-3-methylglutaryl-CoA; (R)-Mevalonate; trans,trans-Farnesyl diphosphate; (R)-5-Phosphomevalonate; (2E,6E)-Farnesol; (R)-5-Diphosphomevalonate; all-trans-Hexaprenyl diphosphate; cis-1,4-Polyisoprene; 2-trans,6-trans-Farnesal; all-trans-Nonaprenyl diphosphate; all-trans-Octaprenyl diphosphate; all-trans-Heptaprenyl diphosphate; all-trans-Pentaprenyl diphosphate; Protein C-terminal S-farnesyl-L-cysteine; di-trans,poly-cis-Undecaprenyl diphosphate; Protein C-terminal S-farnesyl-L-cysteine methyl ester; Phytyl diphosphate; ditrans,polycis-Polyprenyl diphosphate; Polyprenol; 2-C-Methyl-D-erythritol 4-phosphate; 4-(Cytidine 5'-diphospho)-2-C-methyl-D-erythritol; 2-Phospho-4-(cytidine 5'-diphospho)-2-C-methyl-D-erythritol; 1-Deoxy-D-xylulose 5-phosphate; 2-C-Methyl-D-erythritol 2,4-cyclodiphosphate; 1-Hydroxy-2-methyl-2-butenyl 4-diphosphate; Isoprene; 2-cis,6-trans-Farnesyl diphosphate; all-trans-Decaprenyl diphosphate; trans,octacis-Decaprenyl diphosphate; Farnesylcysteine; 2-cis,6-cis-Farnesyl diphosphate; tritrans,heptacis-Undecaprenyl diphosphate; trans,polycis-Polyprenyl diphosphate; S-Farnesyl protein; trans,trans-Farnesyl phosphate; Isopentenyl phosphate; (R)-Mevalonate 3-phosphate; (R)-Mevalonate 3,5-bisphosphate; trans-Anhydromevalonate 5-phosphate

The pathway described above: Terpenoid backbone biosynthesis - Rhodococcus ruber
KEGG pathway rrz00900
Class: Metabolism > Metabolism of terpenoids and polyketides

Terpenoids, also known as isoprenoids, are a large class of natural products consisting of isoprene (C5) units. There are two biosynthetic pathways, the mevalonate pathway and the non-mevalonate pathway or the MEP/DOXP pathway, for the terpenoid building blocks: isopentenyl diphosphate (IPP) and dimethylallyl diphosphate (DMAPP). The action of prenyltransferases then generates higher-order building blocks: geranyl diphosphate (GPP), farsenyl diphosphate (FPP), and geranylgeranyl diphosphate (GGPP), which are the precursors of monoterpenoids (C10), sesquiterpenoids (C15), and diterpenoids (C20), respectively. Condensation of these building blocks gives rise to the precursors of sterols (C30) and carotenoids (C40). The MEP/DOXP pathway is absent in higher animals and fungi, but in green plants the MEP/DOXP and mevalonate pathways co-exist in separate cellular compartments. The MEP/DOXP pathway, operating in the plastids, is responsible for the formation of essential oil monoterpenes and linalyl acetate, some sesquiterpenes, diterpenes, and carotenoids and phytol. The mevalonate pathway, operating in the cytosol, gives rise to triterpenes, sterols, and most sesquiterpenes.

Modules complete in this genome:
- C10-C20 isoprenoid biosynthesis, bacteria (M00364)
- C10-C20 isoprenoid biosynthesis, archaea (M00365)
- C5 isoprenoid biosynthesis, non-mevalonate pathway (M00096)

Related pathways:
- Glycolysis / Gluconeogenesis; Steroid biosynthesis; Ubiquinone and other terpenoid-quinone biosynthesis; Cysteine and methionine metabolism; Carotenoid biosynthesis
